RNA biosynthesis > DNA-dependent RNA polymerase (Pol) complexes > Pol I-V shared regulatory components > subunit 3
Elaeis guineensis, MapMan bin assignment (PLAZA 5.0)

Identifier: 15.1.6.1
Parent bin: RNA biosynthesis > DNA-dependent RNA polymerase (Pol) complexes > Pol I-V shared regulatory components

Genes assigned to this bin (1):
- p5.00_sc00109_p0007
